MapMan bin: Protein biosynthesis > organelle translation machineries > mitochondrial ribosome > small subunit proteome > mtRPS13 | psRPS13 component
Species: Cyanidioschyzon merolae
Database: MapMan bin assignment (Mercator4 X4, Ensembl Plants 39)
Identifier: 17.6.1.2.11
Parent bin: Protein biosynthesis > organelle translation machineries > mitochondrial ribosome > small subunit proteome

Genes assigned to this bin (1):
- rps13 (30S ribosomal protein S13)
